One subsystem of AGORA2 Lactobacillus rodentium DSM 24759, a genome-scale metabolic model of Lactobacillus rodentium DSM 24759, version 2.01: 6 reactions and 3 genes.
Reactions are grouped by the subsystem they have in other AGORA2 strains.

1. b-galactosidase, EC 3.2.1.23
   H2O + Lactose => D-Galactose + D-glucose  (cytoplasm)

2. Galactokinase, EC 2.7.1.6
   ATP + D-Galactose => ADP + D-galactopyranose 1-phosphate + H+  (cytoplasm)

3. Galactose-1-Phosphate Uridylyltransferase, EC 2.7.7.10, 2.7.7.64
   D-galactopyranose 1-phosphate + H+ + UTP <=> Diphosphate + UDP-D-galactose(2-)  (cytoplasm)
   Genes: Lactobacillus_rodentium_DSM_24759__.RAST.CDS.1284

4. UDPglucose 4-Epimerase, EC 5.1.3.2
   UDPglucose <=> UDP-D-galactose(2-)  (cytoplasm)
   Genes: Lactobacillus_rodentium_DSM_24759__.RAST.CDS.763

5. UDPglucose-Hexose-1-Phosphate Uridylyltransferase, EC 2.7.7.12
   D-galactopyranose 1-phosphate + UDPglucose <=> D-Glucose 1-phosphate + UDP-D-galactose(2-)  (cytoplasm)

6. UTP-Glucose-1-Phosphate Uridylyltransferase, EC 2.7.7.9
   D-Glucose 1-phosphate + H+ + UTP <=> Diphosphate + UDPglucose  (cytoplasm)
   Genes: Lactobacillus_rodentium_DSM_24759__.RAST.CDS.655

Genes: Lactobacillus_rodentium_DSM_24759__.RAST.CDS.1284, Lactobacillus_rodentium_DSM_24759__.RAST.CDS.655, Lactobacillus_rodentium_DSM_24759__.RAST.CDS.763

Subsystem: Galactose metabolism